Pathway: Lipoic acid metabolism - Sulfitobacter pontiacus
KEGG pathway spot00785
Organism: Sulfitobacter pontiacus (Prokaryotes > Bacteria > Alphaproteobacteria > Sulfitobacter)
The steps and any description are KEGG's general ones. This genome's genes are matched to them by orthology.
Only part of this genome's gene assignments is listed here.
Class: Metabolism > Metabolism of cofactors and vitamins

Pyruvate oxidation, pyruvate => acetyl-CoA (module M00307, complete in this genome)
1. Pyruvate + Thiamin diphosphate => 2-(alpha-Hydroxyethyl)thiamine diphosphate. Pyruvate + Thiamin diphosphate <=> 2-(alpha-Hydroxyethyl)thiamine diphosphate + CO2 (R00014, EC 1.2.4.1). Catalysed by pyruvate dehydrogenase E1 component subunit alpha: pdhA (G6548_08240); pyruvate dehydrogenase E1 component subunit beta: G6548_08235.
2. 2-(alpha-Hydroxyethyl)thiamine diphosphate + Enzyme N6-(lipoyl)lysine <=> [Dihydrolipoyllysine-residue acetyltransferase] S-acetyldihydrolipoyllysine + Thiamin diphosphate (R03270, EC 1.2.4.1). Catalysed by pyruvate dehydrogenase E1 component subunit alpha: pdhA; pyruvate dehydrogenase E1 component subunit beta: G6548_08235.
3. [Dihydrolipoyllysine-residue acetyltransferase] S-acetyldihydrolipoyllysine => Acetyl-CoA + Enzyme N6-(dihydrolipoyl)lysine. Acetyl-CoA + Enzyme N6-(dihydrolipoyl)lysine <=> CoA + [Dihydrolipoyllysine-residue acetyltransferase] S-acetyldihydrolipoyllysine (R02569, EC 2.3.1.12). Catalysed by pyruvate dehydrogenase E2 component (dihydrolipoyllysine-residue acetyltransferase): G6548_08230.
  Alternative to steps 1-3: Pyruvate => Acetyl-CoA. Pyruvate + CoA + NAD+ <=> Acetyl-CoA + CO2 + NADH + H+ (R00209, EC 1.2.1.104). Catalysed by pyruvate dehydrogenase E1 component subunit alpha: pdhA; pyruvate dehydrogenase E1 component subunit beta: G6548_08235; dihydrolipoyl dehydrogenase: lpdA (G6548_04085), lpdA (G6548_08305); pyruvate dehydrogenase E2 component (dihydrolipoyllysine-residue acetyltransferase): G6548_08230.
4. Enzyme N6-(dihydrolipoyl)lysine <=> Enzyme N6-(lipoyl)lysine. Enzyme N6-(dihydrolipoyl)lysine + NAD+ <=> Enzyme N6-(lipoyl)lysine + NADH + H+ (R07618, EC 1.8.1.4). Catalysed by dihydrolipoyl dehydrogenase: lpdA.

Lipoic acid biosynthesis, plants and bacteria, octanoyl-ACP => dihydrolipoyl-E2/H (module M00881, complete in this genome)
1. Octanoyl-[acp] => [Lipoyl-carrier protein E2]-N6-octanoyl-L-lysine. Octanoyl-[acp] + Lipoyl-carrier protein E2 <=> [Lipoyl-carrier protein E2]-N6-octanoyl-L-lysine + Acyl-carrier protein (R12427, EC 2.3.1.181). Catalysed by lipoyl(octanoyl) transferase: lipB (G6548_11960).
2. [Lipoyl-carrier protein E2]-N6-octanoyl-L-lysine => Enzyme N6-(dihydrolipoyl)lysine. [Lipoyl-carrier protein E2]-N6-octanoyl-L-lysine + [Fe-S] cluster scaffold protein carrying a [4Fe-4S]2+ cluster + 2 S-Adenosyl-L-methionine + 2 Reduced [2Fe-2S] ferredoxin + 8 H+ <=> Enzyme N6-(dihydrolipoyl)lysine + [Fe-S] cluster scaffold protein + 2 Hydrogen sulfide + 4 Fe2+ + 2 L-Methionine + 2 5'-Deoxyadenosine + 2 Oxidized [2Fe-2S] ferredoxin (R12423, EC 2.8.1.8). Catalysed by lipoyl synthase: lipA (G6548_09515).
3. From the substrate of step 1: Octanoyl-[acp] => [Glycine cleavage system H]-N6-octanoyl-L-lysine. Octanoyl-[acp] + Glycine cleavage system H <=> [Glycine cleavage system H]-N6-octanoyl-L-lysine + Acyl-carrier protein (R12428, EC 2.3.1.181). Catalysed by lipoyl(octanoyl) transferase: lipB.
4. [Glycine cleavage system H]-N6-octanoyl-L-lysine => Dihydrolipoylprotein. [Glycine cleavage system H]-N6-octanoyl-L-lysine + [Fe-S] cluster scaffold protein carrying a [4Fe-4S]2+ cluster + 2 S-Adenosyl-L-methionine + 2 Reduced [2Fe-2S] ferredoxin + 8 H+ <=> Dihydrolipoylprotein + [Fe-S] cluster scaffold protein + 2 Hydrogen sulfide + 4 Fe2+ + 2 L-Methionine + 2 5'-Deoxyadenosine + 2 Oxidized [2Fe-2S] ferredoxin (R12424, EC 2.8.1.8). Catalysed by lipoyl synthase: lipA.

Glycine cleavage system (module M00621, complete in this genome)
1. Glycine + Lipoylprotein <=> [Protein]-S8-aminomethyldihydrolipoyllysine + CO2 (R03425, EC 1.4.4.2). Catalysed by glycine cleavage system P protein (glycine dehydrogenase): gcvP (G6548_03785).
2. [Protein]-S8-aminomethyldihydrolipoyllysine + Tetrahydrofolate <=> Dihydrolipoylprotein + 5,10-Methylenetetrahydrofolate + Ammonia (R04125, EC 2.1.2.10). Catalysed by glycine cleavage system T protein (aminomethyltransferase): gcvT (G6548_03775).
3. Dihydrolipoylprotein <=> Lipoylprotein. Dihydrolipoylprotein + NAD+ <=> Lipoylprotein + NADH + H+ (R03815, EC 1.8.1.4). Catalysed by dihydrolipoyl dehydrogenase: lpdA.
4. From the substrate of step 2: Glycine + Tetrahydrofolate => Ammonia + 5,10-Methylenetetrahydrofolate. Glycine + Tetrahydrofolate + NAD+ <=> 5,10-Methylenetetrahydrofolate + Ammonia + CO2 + NADH + H+ (R01221, EC 1.4.1.27). Catalysed by glycine cleavage system P protein (glycine dehydrogenase): gcvP; dihydrolipoyl dehydrogenase: lpdA; glycine cleavage system T protein (aminomethyltransferase): gcvT; glycine cleavage system H protein: gcvH (G6548_03780).

Further reactions
  2-Oxoglutarate + Thiamin diphosphate => 3-Carboxy-1-hydroxypropyl-ThPP. 2-Oxoglutarate + Thiamin diphosphate <=> 3-Carboxy-1-hydroxypropyl-ThPP + CO2 (R00621, EC 1.2.4.2). Catalysed by 2-oxoglutarate dehydrogenase E1 component: G6548_04105.
  3-Carboxy-1-hydroxypropyl-ThPP + Enzyme N6-(lipoyl)lysine <=> [Dihydrolipoyllysine-residue succinyltransferase] S-succinyldihydrolipoyllysine + Thiamin diphosphate (R03316, EC 1.2.4.2). Catalysed by 2-oxoglutarate dehydrogenase E1 component: G6548_04105.
  [Dihydrolipoyllysine-residue succinyltransferase] S-glutaryldihydrolipoyllysine => Enzyme N6-(dihydrolipoyl)lysine + Glutaryl-CoA. Glutaryl-CoA + Enzyme N6-(dihydrolipoyl)lysine <=> CoA + [Dihydrolipoyllysine-residue succinyltransferase] S-glutaryldihydrolipoyllysine (R02571, EC 2.3.1.61). Catalysed by 2-oxoglutarate dehydrogenase E2 component (dihydrolipoamide succinyltransferase): odhB (G6548_04100).
  [Dihydrolipoyllysine-residue succinyltransferase] S-succinyldihydrolipoyllysine => Succinyl-CoA + Enzyme N6-(dihydrolipoyl)lysine. Succinyl-CoA + Enzyme N6-(dihydrolipoyl)lysine <=> CoA + [Dihydrolipoyllysine-residue succinyltransferase] S-succinyldihydrolipoyllysine (R02570, EC 2.3.1.61). Catalysed by 2-oxoglutarate dehydrogenase E2 component (dihydrolipoamide succinyltransferase): odhB.

Modules complete in this genome
  Glycine cleavage system (M00621)
  Pyruvate oxidation, pyruvate => acetyl-CoA (M00307)
  Lipoic acid biosynthesis, plants and bacteria, octanoyl-ACP => dihydrolipoyl-E2/H (M00881)
